# Nitrogen metabolism - Haloquadratum walsbyi C23
KEGG pathway hwc00910
Organism: Haloquadratum walsbyi C23 (Prokaryotes > Archaea > Methanobacteriota > Haloquadratum)
The steps and any description are KEGG's general ones. This genome's genes are matched to them by orthology.
Class: Metabolism > Energy metabolism

[Assimilatory nitrate reduction, nitrate => ammonia (module M00531, complete in this genome)]
(1) Nitrate <=> Nitrite. Nitrite + Acceptor + H2O <=> Nitrate + Reduced acceptor (R00798, EC 1.7.99.-). Catalysed by assimilatory nitrate reductase catalytic subunit: nasA1 (Hqrw_2437).
(2) Nitrite => Ammonia. Ammonia + 2 H2O + 6 Oxidized ferredoxin <=> Nitrite + 6 Reduced ferredoxin + 6 H+ (R00790, EC 1.7.7.1). Catalysed by ferredoxin-nitrite reductase: nirA2 (Hqrw_1146), nasD (Hqrw_2438).

[Further reactions]
- Ammonia => L-Glutamine. ATP + L-Glutamate + Ammonia <=> ADP + Orthophosphate + L-Glutamine (R00253, EC 6.3.1.2). Catalysed by glutamine synthetase: glnA (Hqrw_4055).
- L-Glutamine => L-Glutamate. 2 L-Glutamate + 2 Oxidized ferredoxin <=> L-Glutamine + 2-Oxoglutarate + 2 Reduced ferredoxin + 2 H+ (R00021, EC 1.4.7.1). Catalysed by glutamate synthase (ferredoxin): gltB (Hqrw_1833).
- L-Glutamate <=> Ammonia. L-Glutamate + NAD+ + H2O <=> 2-Oxoglutarate + Ammonia + NADH + H+ (R00243, EC 1.4.1.3). Catalysed by glutamate dehydrogenase (NAD(P)+): gdhA (Hqrw_2020).
- L-Glutamate <=> Ammonia. L-Glutamate + NADP+ + H2O <=> 2-Oxoglutarate + Ammonia + NADPH + H+ (R00248, EC 1.4.1.3). Catalysed by glutamate dehydrogenase (NAD(P)+): gdhA.
- CO2 => HCO3-. HCO3- + H+ <=> CO2 + H2O (R10092, EC 4.2.1.1). Catalysed by carbonic anhydrase: cynT (Hqrw_2211).
- Formamide => Ammonia + Formate. Formamide + H2O <=> Formate + Ammonia (R00524, EC 3.5.1.49). Catalysed by formamidase: fmdA (Hqrw_3139).

[Other genes on the map]
- nasB (Hqrw_2434): major facilitator superfamily transport protein (probable substrate nitrate/nitrite) [K02575]

[Modules complete in this genome]
- Assimilatory nitrate reduction, nitrate => ammonia (M00531)
